A KEGG organism pathway
Organism: Muriicola soli (Prokaryotes > Bacteria > Bacteroidota > Muriicola)
Genes are placed on KEGG's reference pathway by orthology. The organism may not use every step.

[Genes]
  EQY75_07625: 16S ribosomal RNA [K01977]
  EQY75_10510: 16S ribosomal RNA [K01977]
  EQY75_07610: 23S ribosomal RNA [K01980]
  EQY75_10495: 23S ribosomal RNA [K01980]
  rrf (EQY75_07605): 5S ribosomal RNA [K01985]
  rrf (EQY75_10490): 5S ribosomal RNA [K01985]
  EQY75_04005: 30S ribosomal protein S1 [K02945]
  rpsB (EQY75_01155): 30S ribosomal protein S2 [K02967]
  EQY75_10145: 30S ribosomal protein S3 [K02982]
  EQY75_10050: 30S ribosomal protein S4 [K02986]
  EQY75_10090: 30S ribosomal protein S5 [K02988]
  EQY75_07670: 30S ribosomal protein S6 [K02990]
  EQY75_10190: 30S ribosomal protein S7 [K02992]
  EQY75_10105: 30S ribosomal protein S8 [K02994]
  EQY75_01160: 30S ribosomal protein S9 [K02996]
  EQY75_10180: 30S ribosomal protein S10 [K02946]
  EQY75_10055: 30S ribosomal protein S11 [K02948]
  EQY75_10195: 30S ribosomal protein S12 [K02950]
  EQY75_10060: 30S ribosomal protein S13 [K02952]
  EQY75_10110: 30S ribosomal protein S14 [K02954]
  EQY75_02110: 30S ribosomal protein S15 [K02956]
  EQY75_00750: 30S ribosomal protein S16 [K02959]
  EQY75_10130: 30S ribosomal protein S17 [K02961]
  rpsR (EQY75_07665): 30S ribosomal protein S18 [K02963]
  EQY75_10155: 30S ribosomal protein S19 [K02965]
  EQY75_09535: 30S ribosomal protein S20 [K02968]
  EQY75_02670: 30S ribosomal protein S21 [K02970]
  EQY75_02550: 30S ribosomal protein THX [K19033]
  EQY75_02730: 50S ribosomal protein L1 [K02863]
  EQY75_10160: 50S ribosomal protein L2 [K02886]
  EQY75_10175: 50S ribosomal protein L3 [K02906]
  EQY75_10170: 50S ribosomal protein L4 [K02926]
  EQY75_10115: 50S ribosomal protein L5 [K02931]
  EQY75_10100: 50S ribosomal protein L6 [K02933]
  EQY75_07660: 50S ribosomal protein L9 [K02939]
  EQY75_02735: 50S ribosomal protein L10 [K02864]
  rplK (EQY75_02725): 50S ribosomal protein L11 [K02867]
  EQY75_02740: 50S ribosomal protein L7/L12 [K02935]
  EQY75_01165: 50S ribosomal protein L13 [K02871]
  EQY75_10125: 50S ribosomal protein L14 [K02874]
  EQY75_10080: 50S ribosomal protein L15 [K02876]
  EQY75_10140: 50S ribosomal protein L16 [K02878]
  EQY75_10040: 50S ribosomal protein L17 [K02879]
  EQY75_10095: 50S ribosomal protein L18 [K02881]
  EQY75_07560: 50S ribosomal protein L19 [K02884]
  EQY75_03485: 50S ribosomal protein L20 [K02887]
  rplU (EQY75_11760): 50S ribosomal protein L21 [K02888]
  EQY75_10150: 50S ribosomal protein L22 [K02890]
  EQY75_10165: 50S ribosomal protein L23 [K02892]
  EQY75_10120: 50S ribosomal protein L24 [K02895]
  EQY75_00625: 50S ribosomal protein L25/general stress protein Ctc [K02897]
  EQY75_11755: 50S ribosomal protein L27 [K02899]
  EQY75_02990: 50S ribosomal protein L28 [K02902]
  EQY75_10135: 50S ribosomal protein L29 [K02904]
  EQY75_10085: 50S ribosomal protein L30 [K02907]
  EQY75_07900: type B 50S ribosomal protein L31 [K02909]
  rpmF (EQY75_12590): 50S ribosomal protein L32 [K02911]
  rpmG (EQY75_02995): 50S ribosomal protein L33 [K02913]
  EQY75_07860: 50S ribosomal protein L34 [K02914]
  EQY75_03490: 50S ribosomal protein L35 [K02916]
  EQY75_10065: 50S ribosomal protein L36 [K02919]

This pathway is Ribosome - Muriicola soli.
KEGG pathway mur03010
Class: Genetic Information Processing > Translation
